Pantothenate and CoA biosynthesis - Roseibium aggregatum
KEGG pathway ragg00770
Organism: Roseibium aggregatum (Prokaryotes > Bacteria > Alphaproteobacteria > Roseibium)
The steps and any description are KEGG's general ones. This genome's genes are matched to them by orthology.
Class: Metabolism > Metabolism of cofactors and vitamins

Coenzyme A biosynthesis, pantothenate => CoA (module M00120, complete in this genome):
Step 1: Pantothenate => D-4'-Phosphopantothenate. ATP + Pantothenate <=> ADP + D-4'-Phosphopantothenate (R03018, EC 2.7.1.33). Catalysed by type I pantothenate kinase: coaA (QUB73_01555).
Step 2: D-4'-Phosphopantothenate => (R)-4'-Phosphopantothenoyl-L-cysteine. CTP + D-4'-Phosphopantothenate + L-Cysteine <=> CMP + Diphosphate + (R)-4'-Phosphopantothenoyl-L-cysteine (R04231, EC 6.3.2.5). Catalysed by phosphopantothenoylcysteine decarboxylase / phosphopantothenate---cysteine ligase: coaBC (QUB73_01250).
Step 3: (R)-4'-Phosphopantothenoyl-L-cysteine => Pantetheine 4'-phosphate. (R)-4'-Phosphopantothenoyl-L-cysteine <=> Pantetheine 4'-phosphate + CO2 (R03269, EC 4.1.1.36). Catalysed by phosphopantothenoylcysteine decarboxylase / phosphopantothenate---cysteine ligase: coaBC.
Step 4: Pantetheine 4'-phosphate <=> Dephospho-CoA. ATP + Pantetheine 4'-phosphate <=> Diphosphate + Dephospho-CoA (R03035, EC 2.7.7.3). Catalysed by pantetheine-phosphate adenylyltransferase: coaD (QUB73_15590).
Step 5: Dephospho-CoA => CoA. ATP + Dephospho-CoA <=> ADP + CoA (R00130, EC 2.7.1.24). Catalysed by dephospho-CoA kinase: coaE (QUB73_01755).

Pyrimidine degradation, uracil => beta-alanine, thymine => 3-aminoisobutanoate (module M00046, complete in this genome):
Step 1: Uracil <=> 5,6-Dihydrouracil. 5,6-Dihydrouracil + NAD+ <=> Uracil + NADH + H+ (R00977, EC 1.3.1.1). Catalysed by dihydropyrimidine dehydrogenase (NAD+) subunit PreT: QUB73_00585; dihydropyrimidine dehydrogenase (NAD+) subunit PreA: preA (QUB73_00590).
Step 2: 5,6-Dihydrouracil => 3-Ureidopropionate. 5,6-Dihydrouracil + H2O <=> 3-Ureidopropionate (R02269, EC 3.5.2.2). Catalysed by dihydropyrimidinase: hydA (QUB73_07960), hydA (QUB73_15245).
Step 3: 3-Ureidopropionate => beta-Alanine. 3-Ureidopropionate + H2O <=> beta-Alanine + CO2 + Ammonia (R00905, EC 3.5.1.6). Catalysed by beta-ureidopropionase / N-carbamoyl-L-amino-acid hydrolase: QUB73_13020, QUB73_15255.
Step 4: New starting compound: Thymine => (R)-5,6-Dihydrothymine. (R)-5,6-Dihydrothymine + NAD+ <=> Thymine + NADH + H+ (R11026, EC 1.3.1.1). Catalysed by dihydropyrimidine dehydrogenase (NAD+) subunit PreT: QUB73_00585; dihydropyrimidine dehydrogenase (NAD+) subunit PreA: preA.
Step 5: (R)-5,6-Dihydrothymine => (R)-3-Ureidoisobutyrate. (R)-5,6-Dihydrothymine + H2O <=> (R)-3-Ureidoisobutyrate (R03055, EC 3.5.2.2). Catalysed by dihydropyrimidinase: hydA.
Step 6: (R)-3-Ureidoisobutyrate => (R)-3-Amino-2-methylpropanoate. (R)-3-Ureidoisobutyrate + H2O <=> (R)-3-Amino-2-methylpropanoate + CO2 + Ammonia (R04666, EC 3.5.1.6). Catalysed by beta-ureidopropionase / N-carbamoyl-L-amino-acid hydrolase: QUB73_13020, QUB73_15255.

Pantothenate biosynthesis, valine/L-aspartate => pantothenate (module M00119, partly present):
Step 1: L-Valine <=> 3-Methyl-2-oxobutanoic acid. L-Valine + 2-Oxoglutarate <=> 3-Methyl-2-oxobutanoic acid + L-Glutamate (R01214, EC 2.6.1.42). Catalysed by branched-chain amino acid aminotransferase: QUB73_08435, QUB73_12210.
Step 2: 3-Methyl-2-oxobutanoic acid => 2-Dehydropantoate. 5,10-Methylenetetrahydrofolate + 3-Methyl-2-oxobutanoic acid + H2O <=> Tetrahydrofolate + 2-Dehydropantoate (R01226, EC 2.1.2.11). Catalysed by 3-methyl-2-oxobutanoate hydroxymethyltransferase: panB (QUB73_25190).
Step 3: 2-Dehydropantoate <=> (R)-Pantoate. Reaction R02472. No gene is listed for this step.
Step 4: New starting compound: L-Aspartate => beta-Alanine. Reaction R00489. No gene is listed for this step.
Step 5: (R)-Pantoate + beta-Alanine => Pantothenate. ATP + (R)-Pantoate + beta-Alanine <=> AMP + Diphosphate + Pantothenate (R02473, EC 6.3.2.1). Catalysed by pantoate--beta-alanine ligase: panC (QUB73_25195).

Further reactions:
3-Aminopropanal => beta-Alanine. 3-Aminopropanal + NAD+ + H2O <=> beta-Alanine + NADH + H+ (R00904, EC 1.2.1.3). Catalysed by aldehyde dehydrogenase (NAD+): QUB73_11595, QUB73_19415.
Pantetheine 4'-phosphate <=> Dephospho-CoA. Dephospho-CoA + H2O <=> Pantetheine 4'-phosphate + AMP (R03036, EC 3.6.1.9). Catalysed by nucleoside triphosphate diphosphatase: mazG (QUB73_15225).
CoA + Apo-[acyl-carrier protein] => Acyl-carrier protein + Adenosine 3',5'-bisphosphate. CoA + Apo-[acyl-carrier protein] <=> Adenosine 3',5'-bisphosphate + Acyl-carrier protein (R01625, EC 2.7.8.7, 2.7.8.-). Catalysed by holo-[acyl-carrier protein] synthase: acpS (QUB73_18910); 4'-phosphopantetheinyl transferase: QUB73_17245.
Pyruvate => (S)-2-Acetolactate. (S)-2-Acetolactate + CO2 <=> 2 Pyruvate (R00226, EC 2.2.1.6). Catalysed by acetolactate synthase I/II/III large subunit: QUB73_09275, QUB73_10270, QUB73_23980, QUB73_24000, QUB73_25245; acetolactate synthase I/III small subunit: ilvN (QUB73_10265).
(S)-2-Acetolactate => (R)-2,3-Dihydroxy-3-methylbutanoate. (R)-2,3-Dihydroxy-3-methylbutanoate + NADP+ <=> (S)-2-Acetolactate + NADPH + H+ (R04439, EC 1.1.1.86). Catalysed by ketol-acid reductoisomerase: ilvC (QUB73_10090).
(R)-2,3-Dihydroxy-3-methylbutanoate => 3-Methyl-2-oxobutanoic acid. (R)-2,3-Dihydroxy-3-methylbutanoate <=> 3-Methyl-2-oxobutanoic acid + H2O (R04441, EC 4.2.1.9). Catalysed by dihydroxy-acid dehydratase: ilvD (QUB73_17475).
Pantetheine => Pantetheine 4'-phosphate. ATP + Pantetheine <=> ADP + Pantetheine 4'-phosphate (R02971, EC 2.7.1.33). Catalysed by type I pantothenate kinase: coaA.
N-((R)-Pantothenoyl)-L-cysteine => (R)-4'-Phosphopantothenoyl-L-cysteine. ATP + N-((R)-Pantothenoyl)-L-cysteine <=> ADP + (R)-4'-Phosphopantothenoyl-L-cysteine (R04391, EC 2.7.1.33). Catalysed by type I pantothenate kinase: coaA.

Modules complete in this genome:
Valine/isoleucine biosynthesis, pyruvate => valine / 2-oxobutanoate => isoleucine (M00019)
Pyrimidine degradation, uracil => beta-alanine, thymine => 3-aminoisobutanoate (M00046)
Coenzyme A biosynthesis, pantothenate => CoA (M00120)
